MapMan bin: RNA processing > organelle machinery > RNA modification > C-to-U RNA editing > PPR-type RNA editing factor activities > RNA editing factor (SLG1)
Species: Triticum aestivum
Database: MapMan bin assignment (PLAZA 5.0)
Identifier: 16.11.3.3.4.31
Parent bin: RNA processing > organelle machinery > RNA modification > C-to-U RNA editing > PPR-type RNA editing factor activities

Genes assigned to this bin (3):
- TraesCS2D03G0709900
- LOC123189293 (putative pentatricopeptide repeat-containing protein At5g08490)
- LOC123045545 (putative pentatricopeptide repeat-containing protein At5g08490)
